Organism: Thiocapsa roseopersicina. Proteins placed by automatic annotation (unreviewed entries).

Member: thymidylate synthase (EC 2.1.1.45). Genes: thyA (SAMN05421783_10241, A0A1H2RHT8)
  dUMP + (6R)-5,10-methylene-5,6,7,8-tetrahydrofolate = 7,8-dihydrofolate + dTMP [RHEA:12104]

Pathway: dTTP biosynthesis (pyrimidine metabolism) in Thiocapsa roseopersicina.
